Coenzyme A biosynthesis in Luteimicrobium subarcticum

Class: Cofactor biosynthesis. Proteins placed by automatic annotation (unreviewed entries).

Sub-pathway: CoA from (R)-pantothenate
Step 1 of 5: pantothenate kinase (EC 2.7.1.33). Genes: coaA (CLV34_0731, A0A2M8WVD6)
  (R)-pantothenate + ATP = (R)-4'-phosphopantothenate + ADP + H(+) [RHEA:16373]
Step 3 of 5: phosphopantothenoylcysteine decarboxylase (EC 4.1.1.36); phosphopantothenate--cysteine ligase (CTP) (EC 6.3.2.5). Genes: coaBC (CLV34_2784, A0A2M8W3U4)
  N-[(R)-4-phosphopantothenoyl]-L-cysteine + H(+) = (R)-4'-phosphopantetheine + CO2 [RHEA:16793]
  (R)-4'-phosphopantothenate + L-cysteine + CTP = N-[(R)-4-phosphopantothenoyl]-L-cysteine + CMP + diphosphate + H(+) [RHEA:19397]
Step 4 of 5: pantetheine-phosphate adenylyltransferase (EC 2.7.7.3). Genes: coaD (CLV34_1831, A0A2M8WQR9)
  (R)-4'-phosphopantetheine + ATP + H(+) = 3'-dephospho-CoA + diphosphate [RHEA:19801]
Step 5 of 5: dephospho-CoA kinase (EC 2.7.1.24). Genes: coaE (CLV34_2961, A0A2M8W3H7)
  3'-dephospho-CoA + ATP = ADP + CoA + H(+) [RHEA:18245]
